MapMan bin: Coenzyme metabolism > S-adenosyl methionine (SAM) cycle > S-adenosyl methionine synthetase
Species: Cucumis sativus L.
Database: MapMan bin assignment (PLAZA 5.0)
Identifier: 7.3.1
Parent bin: Coenzyme metabolism > S-adenosyl methionine (SAM) cycle

Genes assigned to this bin (3):
- CsaV3_7G030490
- CsaV3_7G030460
- CsaV3_6G039940
